Sulfur relay system - Folsomia candida
KEGG pathway fcd04122
Organism: Folsomia candida (Eukaryotes > Animals > other Arthropods > Springtails)
Projected from a reference pathway through KEGG orthologs, so not all of it need apply to this organism.
Class: Genetic Information Processing > Folding, sorting and degradation

Ubiquitin and ubiquitin-like proteins (Ubls) are signalling messengers that control many cellular functions, such as cell proliferation, apoptosis, and DNA repair. It is suggested that Ub-protein modification evolved from prokaryotic sulfurtransfer systems. Molybdenum cofactor (Moco) and thiamin are sulfur-containing cofactors whose biosynthesis includes a key sulfur transfer step that uses unique sulfur carrier proteins, MoaD and ThiS. Ubiquitin, MoaD, and ThiS are all structurally related proteins whose C-termini are activated through adenylation by homologous E1-like enzymes. s2T biosynthesis may share similar chemistry with Moco and thiamin synthesis. In Saccharomyces cerevisiae, Urm1 and Uba4 function as part of a ubl protein conjugation system, though they have sequence homology to bacterial sulfur-transfer enzymes and the ability to function in sulfur transfer.

Interactions and regulation (reference wiring, genes placed by orthology):
- Key: -> activation, -| inhibition, => induced expression, =| repressed expression, --- binding, -+- dissociation, ..> indirect effect, -/- lost interaction, ... state change.
- Nfs1 -> Uba4
- Mocs2B --- Uba4

Genes:
- Mocs2B (110843642): molybdopterin synthase catalytic subunit-like [K03635; EC 2.8.1.12]
- Nfs1 (110861551): probable cysteine desulfurase, mitochondrial [K04487; EC 2.8.1.7]
- Uba4 (110844228): adenylyltransferase and sulfurtransferase MOCS3-like isoform X1 [K11996; EC 2.7.7.80, 2.8.1.11]
- Ctu1 (110844938): cytoplasmic tRNA 2-thiolation protein 1 [K14168; EC 2.7.7.-]
